Organism: Elaeis guineensis
Source: MapMan bin assignment (PLAZA 5.0)

Sugar efflux transporter (17):
p5.00_sc00162_p0014, p5.00_sc00051_p0085, p5.00_sc00057_p0035, p5.00_sc00001_p0499, p5.00_sc00008_p0227, p5.00_sc00036_p0150, p5.00_sc00061_p0082, p5.00_sc00184_p0004, p5.00_sc00008_p0076, p5.00_sc00021_p0010, p5.00_sc00058_p0130, p5.00_sc00050_p0058, p5.00_sc00184_p0003, p5.00_sc00001_p0582, p5.00_sc00052_p0009, p5.00_sc00050_p0189, p5.00_sc00001_p0320

Protein (8):
p5.00_sc00236_p0026, p5.00_sc00014_p0050, p5.00_sc00160_p0004, p5.00_sc00123_p0031, p5.00_sc00050_p0123, p5.00_sc00001_p0402, p5.00_sc00038_p0179, p5.00_sc00018_p0032

Protein (3):
p5.00_sc00075_p0090, p5.00_sc00014_p0087, p5.00_sc00014_p0086

MapMan bin: Solute transport > carrier-mediated transport > TOC superfamily
Identifier: 24.2.6
Parent bin: Solute transport > carrier-mediated transport
Child terms with annotated genes: Solute transport > carrier-mediated transport > TOC superfamily > sugar efflux transporter (SWEET) (17); Solute transport > carrier-mediated transport > TOC superfamily > transport protein (TSUP) (8); Solute transport > carrier-mediated transport > TOC superfamily > transport protein (NiCoT) (3)
